DTTP biosynthesis in Variimorphobacter saccharofermentans

Class: Pyrimidine metabolism. Proteins placed by automatic annotation (unreviewed entries).

Member: thymidylate synthase (EC 2.1.1.45). Genes: thyA (H0486_14160, A0A839K321)
  dUMP + (6R)-5,10-methylene-5,6,7,8-tetrahydrofolate = 7,8-dihydrofolate + dTMP [RHEA:12104]
